Pathway: Ribosome - Parabacteroides johnsonii
KEGG pathway pjo03010
Organism: Parabacteroides johnsonii (Prokaryotes > Bacteria > Bacteroidota > Parabacteroides)
Genes are placed on KEGG's reference pathway by orthology. The organism may not use every step.
Class: Genetic Information Processing > Translation

Genes:
  LK449_03690: 16S ribosomal RNA [K01977]
  LK449_03985: 16S ribosomal RNA [K01977]
  LK449_12055: 16S ribosomal RNA [K01977]
  LK449_13055: 16S ribosomal RNA [K01977]
  LK449_14315: 16S ribosomal RNA [K01977]
  LK449_17930: 16S ribosomal RNA [K01977]
  LK449_03705: 23S ribosomal RNA [K01980]
  LK449_04000: 23S ribosomal RNA [K01980]
  LK449_12040: 23S ribosomal RNA [K01980]
  LK449_13040: 23S ribosomal RNA [K01980]
  LK449_14300: 23S ribosomal RNA [K01980]
  LK449_17945: 23S ribosomal RNA [K01980]
  rrf (LK449_03710): 5S ribosomal RNA [K01985]
  rrf (LK449_04005): 5S ribosomal RNA [K01985]
  rrf (LK449_12035): 5S ribosomal RNA [K01985]
  rrf (LK449_13035): 5S ribosomal RNA [K01985]
  rrf (LK449_14295): 5S ribosomal RNA [K01985]
  rrf (LK449_17950): 5S ribosomal RNA [K01985]
  rpsA (LK449_14625): 30S ribosomal protein S1 [K02945]
  rpsB (LK449_18855): 30S ribosomal protein S2 [K02967]
  rpsC (LK449_13940): 30S ribosomal protein S3 [K02982]
  rpsD (LK449_13840): 30S ribosomal protein S4 [K02986]
  rpsE (LK449_13885): 30S ribosomal protein S5 [K02988]
  rpsF (LK449_01015): 30S ribosomal protein S6 [K02990]
  rpsG (LK449_13985): 30S ribosomal protein S7 [K02992]
  rpsH (LK449_13900): 30S ribosomal protein S8 [K02994]
  rpsI (LK449_18850): 30S ribosomal protein S9 [K02996]
  rpsJ (LK449_13975): 30S ribosomal protein S10 [K02946]
  rpsK (LK449_13845): 30S ribosomal protein S11 [K02948]
  rpsL (LK449_13990): 30S ribosomal protein S12 [K02950]
  rpsM (LK449_13850): 30S ribosomal protein S13 [K02952]
  rpsN (LK449_13905): 30S ribosomal protein S14 [K02954]
  rpsO (LK449_17710): 30S ribosomal protein S15 [K02956]
  LK449_08920: 30S ribosomal protein S16 [K02959]
  rpsQ (LK449_13925): 30S ribosomal protein S17 [K02961]
  rpsR (LK449_01020): 30S ribosomal protein S18 [K02963]
  rpsS (LK449_13950): 30S ribosomal protein S19 [K02965]
  rpsT (LK449_19175): 30S ribosomal protein S20 [K02968]
  rpsU (LK449_00835): 30S ribosomal protein S21 [K02970]
  rplA (LK449_00895): 50S ribosomal protein L1 [K02863]
  rplB (LK449_13955): 50S ribosomal protein L2 [K02886]
  rplC (LK449_13970): 50S ribosomal protein L3 [K02906]
  rplD (LK449_13965): 50S ribosomal protein L4 [K02926]
  rplE (LK449_13910): 50S ribosomal protein L5 [K02931]
  rplF (LK449_13895): 50S ribosomal protein L6 [K02933]
  rplI (LK449_01025): 50S ribosomal protein L9 [K02939]
  rplJ (LK449_00900): 50S ribosomal protein L10 [K02864]
  rplK (LK449_00890): 50S ribosomal protein L11 [K02867]
  rplL (LK449_00905): 50S ribosomal protein L7/L12 [K02935]
  rplM (LK449_18845): 50S ribosomal protein L13 [K02871]
  rplN (LK449_13920): 50S ribosomal protein L14 [K02874]
  rplO (LK449_13875): 50S ribosomal protein L15 [K02876]
  rplP (LK449_13935): 50S ribosomal protein L16 [K02878]
  rplQ (LK449_13830): 50S ribosomal protein L17 [K02879]
  rplR (LK449_13890): 50S ribosomal protein L18 [K02881]
  rplS (LK449_12155): 50S ribosomal protein L19 [K02884]
  rplT (LK449_04260): 50S ribosomal protein L20 [K02887]
  rplU (LK449_10515): 50S ribosomal protein L21 [K02888]
  rplV (LK449_13945): 50S ribosomal protein L22 [K02890]
  rplW (LK449_13960): 50S ribosomal protein L23 [K02892]
  rplX (LK449_13915): 50S ribosomal protein L24 [K02895]
  LK449_10760: 50S ribosomal protein L25/general stress protein Ctc [K02897]
  rpmA (LK449_10510): 50S ribosomal protein L27 [K02899]
  rpmB (LK449_08095): 50S ribosomal protein L28 [K02902]
  rpmC (LK449_13930): 50S ribosomal protein L29 [K02904]
  rpmD (LK449_13880): 50S ribosomal protein L30 [K02907]
  LK449_10360: type B 50S ribosomal protein L31 [K02909]
  rpmF (LK449_14280): 50S ribosomal protein L32 [K02911]
  rpmG (LK449_08090): 50S ribosomal protein L33 [K02913]
  rpmH (LK449_18240): 50S ribosomal protein L34 [K02914]
  rpmI (LK449_04255): 50S ribosomal protein L35 [K02916]
  ykgO (LK449_13855): type B 50S ribosomal protein L36 [K02919]
